Ribosome 50S subunit in Pseudocnuella soli 17J28-1

Genome GCF_004347775.1 (Bacteroidota); 32 of 33 orthologous groups present.

- RplA, Ribosomal protein L1 (COG0081): EPD17_RS16825 (WP_114234995.1, 231 aa)
- RplB, Ribosomal protein L2 (COG0090): EPD17_RS08065 (WP_132053291.1, 279 aa)
- RplC, Ribosomal protein L3 (COG0087): EPD17_RS08050 (WP_114235199.1, 205 aa)
- RplD, Ribosomal protein L4 (COG0088): EPD17_RS08055 (WP_114235198.1, 212 aa)
- RplE, Ribosomal protein L5 (COG0094): EPD17_RS08110 (WP_114235188.1, 188 aa)
- RplF, Ribosomal protein L6P/L9E (COG0097): EPD17_RS08125 (WP_114235185.1, 184 aa)
- RplI, Ribosomal protein L9 (COG0359): EPD17_RS18070 (WP_114235491.1, 148 aa)
- RplJ, Ribosomal protein L10 (COG0244): EPD17_RS16820 (WP_114234996.1, 179 aa)
- RplK, Ribosomal protein L11 (COG0080): EPD17_RS16830 (WP_114234994.1, 147 aa)
- RplL, Ribosomal protein L7/L12 (COG0222): EPD17_RS16815 (WP_114234997.1, 123 aa)
- RplM, Ribosomal protein L13 (COG0102): EPD17_RS01505 (WP_114235751.1, 147 aa)
- RplN, Ribosomal protein L14 (COG0093): EPD17_RS08100 (WP_066402486.1, 122 aa)
- RplO, Ribosomal protein L15 (COG0200): EPD17_RS08145 (WP_114235181.1, 149 aa)
- RplP, Ribosomal protein L16/L10AE (COG0197): EPD17_RS08085 (WP_114235192.1, 140 aa)
- RplR, Ribosomal protein L18 (COG0256): EPD17_RS08130 (WP_132053295.1, 119 aa)
- RplS, Ribosomal protein L19 (COG0335): EPD17_RS06940 (WP_114235859.1, 121 aa)
- RplT, Ribosomal protein L20 (COG0292): EPD17_RS13655 (WP_114233782.1, 114 aa)
- RplU, Ribosomal protein L21 (COG0261): EPD17_RS15740 (WP_132055558.1, 100 aa)
- RplV, Ribosomal protein L22 (COG0091): EPD17_RS08075 (WP_114235194.1, 112 aa)
- RplW, Ribosomal protein L23 (COG0089): EPD17_RS08060 (WP_114235197.1, 99 aa)
- RplX, Ribosomal protein L24 (COG0198): EPD17_RS08105 (WP_114235189.1, 110 aa)
- RplY, Ribosomal protein L25 (general stress protein Ctc) (COG1825): EPD17_RS17770 (WP_114234818.1, 195 aa)
- RpmA, Ribosomal protein L27 (COG0211): EPD17_RS15735 (WP_114236271.1, 88 aa)
- RpmB, Ribosomal protein L28 (COG0227): EPD17_RS15320 (WP_114236199.1, 78 aa)
- RpmC, Ribosomal protein L29 (COG0255): EPD17_RS08090 (WP_132053293.1, 69 aa)
- RpmD, Ribosomal protein L30/L7E (COG1841): EPD17_RS08140 (WP_114235182.1, 60 aa)
- RpmE, Ribosomal protein L31 (COG0254): EPD17_RS11780 (WP_114234120.1, 82 aa)
- RpmF, Ribosomal protein L32 (COG0333): EPD17_RS17285 (WP_114234919.1, 64 aa)
- RpmG, Ribosomal protein L33 (COG0267): EPD17_RS15315 (WP_114236198.1, 60 aa)
- RpmH, Ribosomal protein L34 (COG0230): EPD17_RS01050 (WP_114235627.1, 51 aa)
- RpmI, Ribosomal protein L35 (COG0291): EPD17_RS13660 (WP_114233781.1, 65 aa)
- RpmJ, Ribosomal protein L36 (COG0257): EPD17_RS09800 (WP_114236891.1, 38 aa)
Not found in this genome: RplQ (COG0203)
